# SEMA4B
Organism: Equus caballus

Receptors in cell-cell communication lists:
1. DCBLD2: listed by ConnectomeDB2025; inferred from the human pair; PMID 17213806
2. PLXNB2: listed by ConnectomeDB2025; inferred from the human pair; PMID 38781210